# Carbohydrate metabolism > trehalose metabolism > trehalase

Organism: Chondrus crispus
Source: MapMan bin assignment (Mercator4 X4, Ensembl Plants 39)

Genes assigned to this bin (1):
- CHC_T00009196001 (Trehalase)

Identifier: 3.3.3
Parent bin: Carbohydrate metabolism > trehalose metabolism
